Organism: Picea sitchensis. Proteins placed by automatic annotation (unreviewed entries).

Other members. Genes: A9P0C3, B8LMJ9, C0PR35

Pathway: chlorophyll degradation (porphyrin-containing compound metabolism) in Picea sitchensis.
